One subsystem of EMBL GEMs Novosphingobium rosa NBRC 15208, a genome-scale metabolic model of Novosphingobium rosa NBRC 15208: 29 reactions and 21 genes.
The model file names no subsystems; reactions are grouped by the subsystem or pathway that their identifiers have in BiGG, VMH, KEGG or MetaCyc, so a group may be only a fragment of its pathway.

1. Murein D,D-endopeptidase (murein5px4p) (periplasm)
   H2O + Two disacharide linked murein units, pentapeptide crosslinked tetrapeptide (A2pm->D-ala) (middle of chain) -> Two linked disacharide pentapeptide and tetrapeptide murein units (uncrosslinked, middle of chain)  (periplasm)
   Genes: WP_068085653.1

2. Murein D,D-endopeptidase (murein4px4px4p) (periplasm)
   H2O + Three disacharide linked murein units (tetrapeptide crosslinked tetrapeptide (A2pm->D-ala) & tetrapeptide corsslinked tetrapeptide (A2pm->D-ala)) (middle of chain) -> Three disacharide linked murein units (tetrapeptide crosslinked tetrapeptide (A2pm->D-ala), one uncrosslinked tetrapaptide) (middle of chain)  (periplasm)
   Genes: WP_068085653.1

3. Murein lytic transglycosylase (murein4px4p4p) (periplasm)
   Three disacharide linked murein units (tetrapeptide crosslinked tetrapeptide (A2pm->D-ala), one uncrosslinked tetrapaptide) (middle of chain) -> N-Acetyl-D-glucosamine(anhydrous)N-Acetylmuramyl-tetrapeptide + Two disacharide linked murein units, tetrapeptide corsslinked tetrapeptide (A2pm->D-ala) (middle of chain)  (periplasm)
   Genes: WP_068080933.1 or WP_068088014.1 or WP_068090285.1 or WP_084455021.1 or WP_084455989.1

4. N-Acetyl-D-glucosamine(anhydrous)N-Acetylmuramyl-tetrapeptide amidase (periplasm)
   N-Acetyl-D-glucosamine(anhydrous)N-Acetylmuramyl-tetrapeptide + H2O -> L-alanine-D-glutamate-meso-2,6-diaminoheptanedioate-D-alanine + N-Acetyl-D-glucosamine(anhydrous)N-Acetylmuramic acid  (periplasm)
   Genes: WP_084455683.1

5. GlcNAc-anhMurNAc transport in via proton symport (periplasm)
   N-Acetyl-D-glucosamine(anhydrous)N-Acetylmuramic acid [periplasm] + H+ [periplasm] -> N-Acetyl-D-glucosamine(anhydrous)N-Acetylmuramic acid [cytosol] + H+ [cytosol]
   Genes: WP_068091858.1

6. N-Acetyl-D-glucosamine(anhydrous)N-Acetylmuramyl beta -1,4-N-acetylglucosaminidase
   N-Acetyl-D-glucosamine(anhydrous)N-Acetylmuramic acid + H2O -> N-Acetyl-D-glucosamine + 1,6-anhydrous-N-Acetylmuramate  (cytosol)
   Genes: WP_068090611.1

7. N-acetylglucosamine kinase, EC 2.7.1.59
   N-Acetyl-D-glucosamine + ATP -> N-Acetyl-D-glucosamine 6-phosphate + ADP + H+  (cytosol)
   Genes: WP_084455112.1

8. 1,6-anhydrous-N-Acetylmuramate kinase
   1,6-anhydrous-N-Acetylmuramate + ATP + H2O -> N-acetylmuramate 6-phosphate + ADP + H+  (cytosol)
   Genes: WP_068082528.1

9. GlcNAc-anhMurNAc tetrapeptide transport in via proton symport (periplasm)
   N-Acetyl-D-glucosamine(anhydrous)N-Acetylmuramyl-tetrapeptide [periplasm] + H+ [periplasm] -> N-Acetyl-D-glucosamine(anhydrous)N-Acetylmuramyl-tetrapeptide [cytosol] + H+ [cytosol]
   Genes: WP_068091858.1

10. N-Acetyl-D-glucosamine(anhydrous)N-Acetylmuramyl-tetrapeptide amidase
   N-Acetyl-D-glucosamine(anhydrous)N-Acetylmuramyl-tetrapeptide + H2O -> L-alanine-D-glutamate-meso-2,6-diaminoheptanedioate-D-alanine + N-Acetyl-D-glucosamine(anhydrous)N-Acetylmuramic acid  (cytosol)
   Genes: WP_068086225.1

11. Tetrapeptide L,D-carboxypeptidase
   L-alanine-D-glutamate-meso-2,6-diaminoheptanedioate-D-alanine + H2O -> L-alanine-D-glutamate-meso-2,6-diaminoheptanedioate + D-Alanine  (cytosol)
   Genes: WP_068094231.1 or WP_084455942.1

12. L-alanyl-gamma-D-glutamyl-meso-diaminopimelate hydrolase
   L-alanine-D-glutamate-meso-2,6-diaminoheptanedioate + H2O -> Meso-2,6-Diaminoheptanedioate + L-alanine-D-glutamate  (cytosol)

13. L-alanyl-gamma-glutamate epimerase, EC 5.1.1.20
   L-alanine-D-glutamate <-> L-alanine-L-glutamate  (cytosol)
   Genes: WP_068090711.1

14. L-alanyl-gamma-L-glutamate peptidase, EC 3.4.13.18
   L-alanine-L-glutamate + H2O -> L-Alanine + L-Glutamate  (cytosol)

15. N-Acetyl-D-glucosamine(anhydrous)N-Acetylmuramyl-tetrapeptide L,D-carboxypeptidase
   N-Acetyl-D-glucosamine(anhydrous)N-Acetylmuramyl-tetrapeptide + H2O -> D-Alanine + N-Acetyl-D-glucosamine(anhydrous)N-Acetylmuramyl-tripeptide  (cytosol)
   Genes: WP_068094231.1 or WP_084455942.1

16. N-Acetyl-D-glucosamine(anhydrous)N-Acetylmuramyl-tripeptide amidase
   N-Acetyl-D-glucosamine(anhydrous)N-Acetylmuramyl-tripeptide + H2O -> L-alanine-D-glutamate-meso-2,6-diaminoheptanedioate + N-Acetyl-D-glucosamine(anhydrous)N-Acetylmuramic acid  (cytosol)
   Genes: WP_068086225.1

17. N-Acetyl-D-glucosamine(anhydrous)N-Acetylmuramyl-tripeptide beta -1,4-N-acetylglucosaminidase
   N-Acetyl-D-glucosamine(anhydrous)N-Acetylmuramyl-tripeptide + H2O -> N-Acetyl-D-glucosamine + 1,6-anhydrous-N-Acetylmuramyl-tripeptide  (cytosol)
   Genes: WP_068090611.1

18. Anhydrous-N-Acetylmuramyl-tripeptide amidase
   1,6-anhydrous-N-Acetylmuramyl-tripeptide + H2O -> L-alanine-D-glutamate-meso-2,6-diaminoheptanedioate + 1,6-anhydrous-N-Acetylmuramate  (cytosol)
   Genes: WP_068086225.1

19. N-Acetyl-D-glucosamine(anhydrous)N-Acetylmuramyl-tetrapeptide beta -1,4-N-acetylglucosaminidase
   N-Acetyl-D-glucosamine(anhydrous)N-Acetylmuramyl-tetrapeptide + H2O -> N-Acetyl-D-glucosamine + 1,6-anhydrous-N-Acetylmuramyl-tetrapeptide  (cytosol)
   Genes: WP_068090611.1

20. Anhydrous-N-Acetylmuramyl-tetrapeptide amidase
   1,6-anhydrous-N-Acetylmuramyl-tetrapeptide + H2O -> L-alanine-D-glutamate-meso-2,6-diaminoheptanedioate-D-alanine + 1,6-anhydrous-N-Acetylmuramate  (cytosol)
   Genes: WP_068086225.1

21. Anhydrous-N-Acetylmuramyl-tetrapeptide L,D-carboxypeptidase
   1,6-anhydrous-N-Acetylmuramyl-tetrapeptide + H2O -> D-Alanine + 1,6-anhydrous-N-Acetylmuramyl-tripeptide  (cytosol)
   Genes: WP_068094231.1 or WP_084455942.1

22. Murein D,D-endopeptidase (murein4px4p) (periplasm)
   H2O + Two disacharide linked murein units, tetrapeptide corsslinked tetrapeptide (A2pm->D-ala) (middle of chain) -> Two linked disacharide tetrapeptide murein units (uncrosslinked, middle of chain)  (periplasm)
   Genes: WP_068085653.1

23. Murein lytic transglycosylase (murein4p4p) (periplasm)
   Two linked disacharide tetrapeptide murein units (uncrosslinked, middle of chain) -> 2 N-Acetyl-D-glucosamine(anhydrous)N-Acetylmuramyl-tetrapeptide  (periplasm)
   Genes: WP_068080933.1 or WP_068088014.1 or WP_068090285.1 or WP_084455021.1 or WP_084455989.1

24. Murein L,D-endopeptidase (murein3px3p) (periplasm)
   H2O + Two disacharide linked murein units, tripeptide crosslinked tripeptide (A2pm->A2pm) (middle of chain) -> Two linked disacharide tripeptide murein units (uncrosslinked, middle of chain)  (periplasm)
   Genes: WP_068080535.1 or WP_068086172.1 or WP_068088268.1 or WP_068088292.1 or WP_068089918.1 or WP_068091995.1

25. Murein lytic transglycosylase (murein3p3p) (periplasm)
   Two linked disacharide tripeptide murein units (uncrosslinked, middle of chain) -> 2 N-Acetyl-D-glucosamine(anhydrous)N-Acetylmuramyl-tripeptide  (periplasm)
   Genes: WP_068080933.1 or WP_068088014.1 or WP_068090285.1 or WP_084455021.1 or WP_084455989.1

26. N-Acetyl-D-glucosamine(anhydrous)N-Acetylmuramyl-tripeptide amidase (periplasm)
   N-Acetyl-D-glucosamine(anhydrous)N-Acetylmuramyl-tripeptide + H2O -> L-alanine-D-glutamate-meso-2,6-diaminoheptanedioate + N-Acetyl-D-glucosamine(anhydrous)N-Acetylmuramic acid  (periplasm)
   Genes: WP_084455683.1

27. GlcNAc-anhMurNAc tripeptide transport in via proton symport (periplasm)
   N-Acetyl-D-glucosamine(anhydrous)N-Acetylmuramyl-tripeptide [periplasm] + H+ [periplasm] -> N-Acetyl-D-glucosamine(anhydrous)N-Acetylmuramyl-tripeptide [cytosol] + H+ [cytosol]
   Genes: WP_068091858.1

28. Murein L,D-endopeptidase (murein5px3p) (periplasm)
   H2O + Two disacharide linked murein units, pentapeptide corsslinked tripeptide (A2pm->A2pm) (middle of chain) -> Two linked disacharide pentapeptide and tripeptide murein units (uncrosslinked, middle of chain)  (periplasm)
   Genes: WP_068080535.1 or WP_068086172.1 or WP_068088268.1 or WP_068088292.1 or WP_068089918.1 or WP_068091995.1

29. Murein lytic transglycosylase (murein4p3p) (periplasm)
   Two linked disacharide tetrapeptide and tripeptide murein units (uncrosslinked, middle of chain) -> N-Acetyl-D-glucosamine(anhydrous)N-Acetylmuramyl-tripeptide + N-Acetyl-D-glucosamine(anhydrous)N-Acetylmuramyl-tetrapeptide  (periplasm)
   Genes: WP_068080933.1 or WP_068088014.1 or WP_068090285.1 or WP_084455021.1 or WP_084455989.1

Subsystem: Murein Recycling